Pathway: Phenylalanine, tyrosine and tryptophan biosynthesis - Streptomyces violaceus
KEGG pathway sjn00400
Organism: Streptomyces violaceus (Prokaryotes > Bacteria > Actinomycetota > Streptomyces)
Projected from a reference pathway through KEGG orthologs, so not all of it need apply to this organism.
Class: Metabolism > Amino acid metabolism

Shikimate pathway, phosphoenolpyruvate + erythrose-4P => chorismate (module M00022, partly present):
1) Phosphoenolpyruvate + D-Erythrose 4-phosphate => 2-Dehydro-3-deoxy-D-arabino-heptonate 7-phosphate. Phosphoenolpyruvate + D-Erythrose 4-phosphate + H2O <=> 2-Dehydro-3-deoxy-D-arabino-heptonate 7-phosphate + Orthophosphate (R01826, EC 2.5.1.54). Catalysed by 3-deoxy-7-phosphoheptulonate synthase: RI060_31365, RI060_36095.
2) 2-Dehydro-3-deoxy-D-arabino-heptonate 7-phosphate => 3-Dehydroquinate. 2-Dehydro-3-deoxy-D-arabino-heptonate 7-phosphate <=> 3-Dehydroquinate + Orthophosphate (R03083, EC 4.2.3.4). Catalysed by 3-dehydroquinate synthase: aroB (RI060_35070).
3) 3-Dehydroquinate <=> 3-Dehydroshikimate. 3-Dehydroquinate <=> 3-Dehydroshikimate + H2O (R03084, EC 4.2.1.10). Catalysed by 3-dehydroquinate dehydratase II: aroQ (RI060_32330).
4) 3-Dehydroshikimate <=> Shikimate. Reaction R02413. No gene is listed for this step.
5) Shikimate => Shikimate 3-phosphate. ATP + Shikimate <=> ADP + Shikimate 3-phosphate (R02412, EC 2.7.1.71). Catalysed by shikimate kinase: RI060_35065.
6) Shikimate 3-phosphate <=> 5-O-(1-Carboxyvinyl)-3-phosphoshikimate. Phosphoenolpyruvate + Shikimate 3-phosphate <=> Orthophosphate + 5-O-(1-Carboxyvinyl)-3-phosphoshikimate (R03460, EC 2.5.1.19). Catalysed by 3-phosphoshikimate 1-carboxyvinyltransferase: aroA (RI060_13655), aroA (RI060_42190).
7) 5-O-(1-Carboxyvinyl)-3-phosphoshikimate => Chorismate. 5-O-(1-Carboxyvinyl)-3-phosphoshikimate <=> Chorismate + Orthophosphate (R01714, EC 4.2.3.5). Catalysed by chorismate synthase: aroC (RI060_35060).

Tryptophan biosynthesis, chorismate => tryptophan (module M00023, partly present):
1) Chorismate => Anthranilate. Chorismate + Ammonia <=> Anthranilate + Pyruvate + H2O (R00985, EC 4.1.3.27). Catalysed by anthranilate synthase component I: RI060_31750. Alternatively: Chorismate + L-Glutamine <=> Anthranilate + Pyruvate + L-Glutamate (R00986, EC 4.1.3.27). Catalysed by anthranilate synthase component I: RI060_31750.
2) Anthranilate <=> N-(5-Phospho-D-ribosyl)anthranilate. N-(5-Phospho-D-ribosyl)anthranilate + Diphosphate <=> Anthranilate + 5-Phospho-alpha-D-ribose 1-diphosphate (R01073, EC 2.4.2.18). Catalysed by anthranilate phosphoribosyltransferase: trpD (RI060_31200).
3) N-(5-Phospho-D-ribosyl)anthranilate <=> 1-(2-Carboxyphenylamino)-1-deoxy-D-ribulose 5-phosphate (R03509, EC 5.3.1.24). Catalysed by phosphoribosyl isomerase A: priA (RI060_31715).
4) 1-(2-Carboxyphenylamino)-1-deoxy-D-ribulose 5-phosphate <=> Indoleglycerol phosphate. 1-(2-Carboxyphenylamino)-1-deoxy-D-ribulose 5-phosphate <=> Indoleglycerol phosphate + CO2 + H2O (R03508, EC 4.1.1.48). Catalysed by indole-3-glycerol phosphate synthase: trpC (RI060_31770).
5) Indoleglycerol phosphate <=> L-Tryptophan. L-Serine + Indoleglycerol phosphate <=> L-Tryptophan + D-Glyceraldehyde 3-phosphate + H2O (R02722, EC 4.2.1.20). Catalysed by tryptophan synthase alpha chain: trpA (RI060_31785); tryptophan synthase beta chain: trpB (RI060_31780).

Phenylalanine biosynthesis, chorismate => phenylpyruvate => phenylalanine (module M00024, partly present):
1) Chorismate <=> Prephenate (R01715, EC 5.4.99.5). Catalysed by chorismate mutase: RI060_31940; chorismate mutase: RI060_15805; chorismate mutase: aroH (RI060_33550).
2) Prephenate => Phenylpyruvate. Prephenate <=> Phenylpyruvate + H2O + CO2 (R01373, EC 4.2.1.51). Catalysed by prephenate dehydratase: pheA (RI060_21475).
3) Phenylpyruvate <=> L-Phenylalanine. L-Phenylalanine + 2-Oxoglutarate <=> Phenylpyruvate + L-Glutamate (R00694, EC 2.6.1.1, 2.6.1.9). Catalysed by aspartate aminotransferase: RI060_03245, RI060_16455; histidinol-phosphate aminotransferase: hisC (RI060_21385), RI060_31695, cobC (RI060_33020).

Tyrosine biosynthesis, chorismate => HPP => tyrosine (module M00025, partly present):
1) Chorismate <=> Prephenate. Reaction R01715 (RI060_31940, RI060_15805, aroH), as in step 1 of module M00024.
2) Prephenate <=> 3-(4-Hydroxyphenyl)pyruvate. Prephenate + NAD+ <=> 3-(4-Hydroxyphenyl)pyruvate + CO2 + NADH + H+ (R01728, EC 1.3.1.12). Catalysed by prephenate dehydrogenase: RI060_33555.
3) 3-(4-Hydroxyphenyl)pyruvate <=> L-Tyrosine. L-Tyrosine + 2-Oxoglutarate <=> 3-(4-Hydroxyphenyl)pyruvate + L-Glutamate (R00734, EC 2.6.1.1, 2.6.1.9). Catalysed by aspartate aminotransferase: RI060_03245, RI060_16455; histidinol-phosphate aminotransferase: hisC, RI060_31695, cobC.

Further reactions:
  L-Arogenate => L-Phenylalanine. L-Arogenate <=> L-Phenylalanine + H2O + CO2 (R00691, EC 4.2.1.51). Catalysed by prephenate dehydratase: pheA.
  3-Dehydroshikimate => 3,4-Dihydroxybenzoate. 3-Dehydroshikimate <=> 3,4-Dihydroxybenzoate + H2O (R01627, EC 4.2.1.118). Catalysed by 3-dehydroshikimate dehydratase: RI060_06435.
  Shikimate <=> 3-Dehydroshikimate. Shikimate + NAD+ <=> 3-Dehydroshikimate + NADH + H+ (R06847, EC 1.1.1.24). Catalysed by quinate/shikimate dehydrogenase (NAD+): RI060_06440.
  Indoleglycerol phosphate <=> Indole. Indoleglycerol phosphate <=> Indole + D-Glyceraldehyde 3-phosphate (R02340, EC 4.2.1.20). Catalysed by tryptophan synthase alpha chain: trpA; tryptophan synthase beta chain: trpB.
  Indole => L-Tryptophan. L-Serine + Indole <=> L-Tryptophan + H2O (R00674, EC 4.2.1.20). Catalysed by tryptophan synthase alpha chain: trpA; tryptophan synthase beta chain: trpB.
  Quinate <=> 3-Dehydroquinate. Quinate + NAD+ <=> 3-Dehydroquinate + NADH + H+ (R01872, EC 1.1.1.24). Catalysed by quinate/shikimate dehydrogenase (NAD+): RI060_06440.

Compounds on the reference map, across all species:
Phosphoenolpyruvate; L-Tryptophan; L-Phenylalanine; L-Tyrosine; Anthranilate; 5-Phospho-alpha-D-ribose 1-diphosphate; Phenylpyruvate; 3,4-Dihydroxybenzoate; Chorismate; Prephenate; D-Erythrose 4-phosphate; Quinate; D-Fructose 1,6-bisphosphate; L-Aspartate 4-semialdehyde; Indole; Shikimate; 3-Hydroxybenzoate; L-Arogenate; 3-Dehydroquinate; D-Fructose 1-phosphate; 3-(4-Hydroxyphenyl)pyruvate; 5-O-(1-Carboxyvinyl)-3-phosphoshikimate; 1-(2-Carboxyphenylamino)-1-deoxy-D-ribulose 5-phosphate; 3-Dehydroshikimate; Shikimate 3-phosphate; Indoleglycerol phosphate; N-(5-Phospho-D-ribosyl)anthranilate; 2-Dehydro-3-deoxy-D-arabino-heptonate 7-phosphate; 6-Deoxy-5-ketofructose 1-phosphate; 2-Amino-3,7-dideoxy-D-threo-hept-6-ulosonic acid; L-Homophenylalanine; 2-Oxo-4-phenylbutyric acid; 2-Benzylmalic acid; 3-Benzylmalic acid; (4R,5R)-4,5-Dihydroxycyclohexa-1(6),2-diene-1-carboxylate

Related pathways:
  Glycolysis / Gluconeogenesis; Pentose phosphate pathway; Ubiquinone and other terpenoid-quinone biosynthesis; Tyrosine metabolism; Phenylalanine metabolism; Benzoate degradation; Tryptophan metabolism; Carbon fixation by Calvin cycle; Folate biosynthesis; Biosynthesis of enediyne antibiotics
